Organism: Candidatus Methylospira mobilis. Proteins placed by automatic annotation (unreviewed entries).

Member: pyruvate, water dikinase (EC 2.7.9.2). Genes: ppsA (F6R98_04150, A0A5Q0BDG5)
  pyruvate + ATP + H2O = phosphoenolpyruvate + AMP + phosphate + 2 H(+) [RHEA:11364]
Member: glucose-6-phosphate isomerase (EC 5.3.1.9). Genes: pgi (F6R98_05355, A0A5Q0BE41), pgi (F6R98_19070, A0A5Q0BL08)
  alpha-D-glucose 6-phosphate = beta-D-fructose 6-phosphate [RHEA:11816]
Member: triose-phosphate isomerase (EC 5.3.1.1). Genes: tpiA (F6R98_08360, A0A5Q0BFJ5)
  D-glyceraldehyde 3-phosphate = dihydroxyacetone phosphate [RHEA:18585]

Pathway: gluconeogenesis (carbohydrate biosynthesis) in Candidatus Methylospira mobilis.
